Pathway: Peroxisome - Leptosomus discolor (cuckoo roller)
KEGG pathway ldi04146
Organism: Leptosomus discolor (cuckoo roller) (Eukaryotes > Animals > Birds > other Telluraves)
The steps and any description are KEGG's general ones. This genome's genes are matched to them by orthology.
Class: Cellular Processes > Transport and catabolism

[Interactions and regulation (reference wiring, genes placed by orthology)]
PEX1 is linked to PEX6 (relation type not given).
PEX6 is linked to PEX26 (relation type not given).
PEX7 is linked to PEX5/PEX5L (relation type not given).
PEX5/PEX5L is linked to PEX14 (relation type not given).
PEX13 is linked to PEX14 (relation type not given).

[Genes]
PEX16 (104353517): peroxisomal biogenesis factor 16 [K13335]
PEX3 (104352266): peroxisomal biogenesis factor 3 [K13336]
ABCD3 (104344020): ATP-binding cassette sub-family D member 3 [K05677; EC 7.6.2.4]
PEX1 (104345570): peroxisome biogenesis factor 1 [K13338; EC 3.6.4.-]
PEX6 (104349265): LOW QUALITY PROTEIN: peroxisome biogenesis factor 6 [K13339; EC 3.6.4.-]
PEX26 (104351896): peroxisome assembly protein 26 [K13340]
PEX7 (104351252): peroxisomal biogenesis factor 7 [K13341]
PEX5 (104351744): peroxisomal biogenesis factor 5 isoform X1 [K13342]
PEX5L (104340497): PEX5-related protein [K13342]
PEX14 (104349452): peroxisomal membrane protein PEX14 [K13343]
PEX13 (104351027): peroxisome biogenesis factor 13 [K13344]
PEX12 (104342037): LOW QUALITY PROTEIN: peroxisome assembly protein 12 [K13345]
PEX10 (104350384): peroxisome biogenesis factor 10 [K13346; EC 2.3.2.27]
PEX2 (104352298): peroxisome biogenesis factor 2 [K06664; EC 2.3.2.27, 2.3.2.36]
PXMP4 (104346173): peroxisomal membrane protein 4 [K13350]
PEX11A (104352666): peroxisomal membrane protein 11A [K13351]
PEX11G (104348597): peroxisomal membrane protein 11C [K13353]
SLC25A17 (104346464): peroxisomal membrane protein PMP34 [K13354]
HACL1 (104349001): LOW QUALITY PROTEIN: 2-hydroxyacyl-CoA lyase 1-like [K12261; EC 4.1.2.63]
PHYH (104340367): phytanoyl-CoA dioxygenase, peroxisomal-like [K00477; EC 1.14.11.18]
ACOX1 (104351499): LOW QUALITY PROTEIN: peroxisomal acyl-coenzyme A oxidase 1 [K00232; EC 1.3.3.6]
ACOX3 (104346917): peroxisomal acyl-coenzyme A oxidase 3 [K00232; EC 1.3.3.6]
ACOX2 (104349688): peroxisomal acyl-coenzyme A oxidase 2 [K10214; EC 1.17.99.3]
HSD17B4 (104348760): peroxisomal multifunctional enzyme type 2 [K12405; EC 1.1.1.-, 4.2.1.107, 4.2.1.119]
EHHADH (104342572): peroxisomal bifunctional enzyme [K07514; EC 4.2.1.17, 1.1.1.35, 5.3.3.8]
ACAA1 (104348670): LOW QUALITY PROTEIN: 3-ketoacyl-CoA thiolase, peroxisomal [K07513; EC 2.3.1.16]
DECR2 (104353132): peroxisomal 2,4-dienoyl-CoA reductase [K13237; EC 1.3.1.124]
ABCD2 (104339755): ATP-binding cassette sub-family D member 2 [K05676; EC 7.6.2.4]
ABCD4 (104343752): ATP-binding cassette sub-family D member 4 [K05678; EC 7.6.2.8]
ACSL5 (104342388): long-chain-fatty-acid--CoA ligase 5 isoform X1 [K01897; EC 6.2.1.3]
ACSL3 (104339767): long-chain-fatty-acid--CoA ligase 3-like [K01897; EC 6.2.1.3]
ACSL1 (104348389): long-chain-fatty-acid--CoA ligase 1 isoform X1 [K01897; EC 6.2.1.3]
ACSL6 (104348581): long-chain-fatty-acid--CoA ligase 6 isoform X1 [K01897; EC 6.2.1.3]
ACSL4 (104340427): long-chain-fatty-acid--CoA ligase 4 isoform X1 [K01897; EC 6.2.1.3]
PECR (104349589): peroxisomal trans-2-enoyl-CoA reductase [K07753; EC 1.3.1.38]
ECI2 (104341149): enoyl-CoA delta isomerase 2, mitochondrial [K13239; EC 5.3.3.8]
NUDT7 (104351526): peroxisomal coenzyme A diphosphatase NUDT7 [K17879; EC 3.6.1.77]
NUDT12 (104345056): peroxisomal NADH pyrophosphatase NUDT12 isoform X1 [K03426; EC 3.6.1.22]
NUDT13 (104352061): nucleoside diphosphate-linked moiety X motif 13 [K03426; EC 3.6.1.22]
CRAT (104353008): carnitine O-acetyltransferase [K00624; EC 2.3.1.7]
CROT (104344624): LOW QUALITY PROTEIN: peroxisomal carnitine O-octanoyltransferase [K05940; EC 2.3.1.137]
MLYCD (104342218): malonyl-CoA decarboxylase, mitochondrial [K01578; EC 4.1.1.9]
GNPAT (104348946): dihydroxyacetone phosphate acyltransferase [K00649; EC 2.3.1.42]
AGPS (104349078): alkyldihydroxyacetonephosphate synthase, peroxisomal [K00803; EC 2.5.1.26]
FAR1 (104340886): fatty acyl-CoA reductase 1 isoform X1 [K13356; EC 1.2.1.84]
MVK (104344258): mevalonate kinase [K00869; EC 2.7.1.36]
AGXT (104351391): serine--pyruvate aminotransferase [K00830; EC 2.6.1.44, 2.6.1.45, 2.6.1.51]
DAO (104343878): D-amino-acid oxidase [K00273; EC 1.4.3.3]
DDO (104350143): D-aspartate oxidase [K00272; EC 1.4.3.1]
IDH1 (104345801): isocitrate dehydrogenase [NADP] cytoplasmic [K00031; EC 1.1.1.42]
PAOX (104347823): peroxisomal N(1)-acetyl-spermine/spermidine oxidase [K00308; EC 1.5.3.13]
PIPOX (104347186): peroxisomal sarcosine oxidase [K00306; EC 1.5.3.1, 1.5.3.7]
HMGCLL1 (104351638): 3-hydroxymethyl-3-methylglutaryl-CoA lyase, cytoplasmic-like [K01640; EC 4.1.3.4]
HMGCL (104340382): hydroxymethylglutaryl-CoA lyase, mitochondrial [K01640; EC 4.1.3.4]
HAO1 (104346274): hydroxyacid oxidase 1 [K11517; EC 1.1.3.15]
HAO2 (104352563): hydroxyacid oxidase 2 [K11517; EC 1.1.3.15]
CAT (104349393): catalase [K03781; EC 1.11.1.6]
SOD1 (104341463): superoxide dismutase [Cu-Zn] [K04565; EC 1.15.1.1]
SOD2 (104342721): superoxide dismutase [Mn], mitochondrial [K04564; EC 1.15.1.1]
NOS2 (104345493): nitric oxide synthase, inducible [K13241; EC 1.14.13.39]
PRDX1 (104342799): peroxiredoxin-1 isoform X1 [K13279; EC 1.11.1.24]
GSTK1 (104343088): glutathione S-transferase kappa 1 [K13299; EC 2.5.1.18]
